[NiFe] hydrogenase maturation in Thermodesulfobium acidiphilum

Class: Protein modification. Proteins placed by automatic annotation (unreviewed entries).

Member. Genes: TDSAC_1419 (A0A2R4W1U9)
  C-terminal L-cysteinyl-[HypE protein] + carbamoyl phosphate + ATP + H2O = C-terminal S-carboxamide-L-cysteinyl-[HypE protein] + AMP + phosphate + diphosphate + H(+) [RHEA:55636]
